# Carbohydrate metabolism > gluconeogenesis

Organism: Chondrus crispus
Source: MapMan bin assignment (Mercator4 X4, Ensembl Plants 39)

Carbohydrate metabolism > gluconeogenesis > cytosolic fructose-1,6-bisphosphatase (1):
CHC_T00008537001

Identifier: 3.11
Parent bin: Carbohydrate metabolism
Child terms with annotated genes: Carbohydrate metabolism > gluconeogenesis > cytosolic fructose-1,6-bisphosphatase (1)
